Glycerophospholipid metabolism in Tepidiforma thermophila

Class: Membrane lipid metabolism. Proteins placed by automatic annotation (unreviewed entries).

Member: glycerol-3-phosphate dehydrogenase [NAD(P)(+)] (EC 1.1.1.94); glycerol-3-phosphate dehydrogenase (NAD(+)) (EC 1.1.1.8). Genes: gpsA (A9A59_2218, A0A2A9HIV3)
  sn-glycerol 3-phosphate + NAD(+) = dihydroxyacetone phosphate + NADH + H(+) [RHEA:11092]
  sn-glycerol 3-phosphate + NADP(+) = dihydroxyacetone phosphate + NADPH + H(+) [RHEA:11096]
